One subsystem of Gut microbiome atlas model msp_0400, a genome-scale metabolic model of unclassified Ruminococcaceae (metagenomic species pangenome msp_0400): 10 reactions.
The model file names no subsystems; reactions are grouped by the subsystem or pathway that their identifiers have in BiGG, VMH, KEGG or MetaCyc, so a group may be only a fragment of its pathway.

1. ATP:4-amino-5-hydroxymethyl-2-methylpyrimidine 5-phosphotransferase, EC 2.7.1.49
   ATP + Toxopyrimidine => ADP + 4-Amino-5-phosphomethyl-2-methylpyrimidine  (cytosol)

2. ATP:4-amino-2-methyl-5-phosphomethylpyrimidine phosphotransferase, EC 2.7.4.7
   ATP + 4-Amino-5-phosphomethyl-2-methylpyrimidine <=> ADP + 4-Amino-2-methyl-5-diphosphomethylpyrimidine  (cytosol)

3. 2-Methyl-4-amino-5-hydroxymethylpyrimidine-diphosphate:4-methyl-5-, EC 2.5.1.3
   H+ + 4-Methyl-5--2-phosphoethyl-thiazole + 4-Amino-2-methyl-5-diphosphomethylpyrimidine <=> PPi + Thiamine phosphate  (cytosol)

4. thiamin phosphatase, extracellular, EC 3.1.3.-, 3.1.3.2
   H2O + Thiamine phosphate => Phosphate + H+ + Thiamin  (cytosol)

5. ATP:thiamin pyrophosphotransferase, EC 2.7.6.2
   ATP + Thiamin => AMP + TPP  (cytosol)

6. Thiamin diphosphate phosphohydrolase, EC 3.6.1.15
   H2O + TPP => Phosphate + H+ + Thiamine phosphate  (cytosol)

7. ATP:thiamin pyrophosphotransferase, EC 2.7.4.15, 2.7.6.2
   ATP + TPP <=> ADP + Thiamin triphosphate  (cytosol)

8. ATP:4-methyl-5-(2-hydroxyethyl)-thiazole 2-phosphotransferase, EC 2.7.1.50
   ATP + 4-Methyl-5--2-hydroxyethyl-thiazole => ADP + 4-Methyl-5--2-phosphoethyl-thiazole  (cytosol)

9. 1-Deoxy-D-xylulose-5-phosphate pyruvate-lyase (carboxylating), EC 2.2.1.7
   Pyruvate + H+ + Glyceraldehyde3-phosphate => CO2 + 1-deoxy-D-xylulose5-phosphate  (cytosol)

10. L-cysteine:[ThiI] sulfurtransferase, EC 2.8.1.7
   L-Cysteine + C15811 <=> L-Alanine + C15812  (cytosol)

Subsystem: Thiamine metabolism